1-deoxy-D-xylulose 5-phosphate biosynthesis in Actinomadura craniellae

Class: Metabolic intermediate biosynthesis. Proteins placed by automatic annotation (unreviewed entries).

Sub-pathway: 1-deoxy-D-xylulose 5-phosphate from D-glyceraldehyde 3-phosphate and pyruvate
Step 1 of 1: 1-deoxy-D-xylulose-5-phosphate synthase (EC 2.2.1.7). Genes: dxs (DPM19_28940, A0A365GXT9)
  D-glyceraldehyde 3-phosphate + pyruvate + H(+) = 1-deoxy-D-xylulose 5-phosphate + CO2 [RHEA:12605]
